4 hydroxyphenylacetate catabolism in Kordiimonas lipolytica M41
Subsystem of EMBL GEMs Kordiimonas lipolytica M41, a genome-scale metabolic model of Kordiimonas lipolytica M41. It holds 6 reactions and 4 genes.
The model file names no subsystems; reactions are grouped by the subsystem or pathway that their identifiers have in BiGG, VMH, KEGG or MetaCyc, so a group may be only a fragment of its pathway.

reaction | equation | compartment | EC | gene rule | PMID
4 hydroxyphenylacetate 3 monooxygenase FADH2 | FADH2 + O2 + 4-Hydroxyphenylacetate → FAD + H2O + 3-4-Dihydroxyphenylacetate | cytosol | 1.14.14.9 | - | -
3 4 dihydroxyphenylacetate 2 3 dioxygenase | O2 + 3-4-Dihydroxyphenylacetate → H+ + 2-Hydroxy-5-carboxymethylmuconate-Semialdehyde | cytosol | 1.13.11.15 | WP_068149588.1 | -
4 carboxy 2 hydroxymuconate 6 semialdehyde dehydrogenase | H2O + NAD+ + 2-Hydroxy-5-carboxymethylmuconate-Semialdehyde → 2 H+ + NADH + 5-Carboxymethyl-2-hydroxymuconate | cytosol | 1.2.1.60 | WP_068149578.1 | -
5 carboxy 2 oxohept 3 enedioate decarboxylation | H+ + 5-Carboxy-2-oxohept-3-enedioate → CO2 + 2-Hydroxyhepta-2-4-dienedioate | cytosol | - | WP_068143913.1 or WP_068149569.1 | -
2hh24dd hydratase | H2O + 2-Hydroxyhepta-2-4-dienedioate → 4-Hydroxy-2-ketopimelate | cytosol | - | - | -
4h2kpi Lyase | 4-Hydroxy-2-ketopimelate → Pyruvate + Succinic semialdehyde | cytosol | 4.1.2.52 | - | -